Tetrahydrofolate interconversion in Polarella glacialis

Class: One-carbon metabolism. Proteins placed by automatic annotation (unreviewed entries).

Member: glycine hydroxymethyltransferase (EC 2.1.2.1). Genes: PGLA1383_LOCUS7399 (A0A813DIY0), PGLA1383_LOCUS7400 (A0A813DL37), PGLA1383_LOCUS7402 (A0A813DQ21), PGLA1383_LOCUS20126 (A0A813EMI4), PGLA1383_LOCUS32871 (A0A813FS86), PGLA1383_LOCUS37173 (A0A813FZS1), PGLA1383_LOCUS37171 (A0A813G3G6), PGLA1383_LOCUS37172 (A0A813G5P7), PGLA1383_LOCUS44662 (A0A813GLQ7), PGLA1383_LOCUS52867 (A0A813HJ60)
  (6R)-5,10-methylene-5,6,7,8-tetrahydrofolate + glycine + H2O = (6S)-5,6,7,8-tetrahydrofolate + L-serine [RHEA:15481]
